# Cutin, suberine and wax biosynthesis - Mycobacterium kansasii ATCC 12478
KEGG pathway mkn00073
Organism: Mycobacterium kansasii ATCC 12478 (Prokaryotes > Bacteria > Actinomycetota > Mycobacterium)
Projected from a reference pathway through KEGG orthologs, so not all of it need apply to this organism.
Only part of this genome's gene assignments is listed here.
Class: Metabolism > Lipid metabolism

## Reactions
Long-chain acyl-CoA + Primary alcohol => Wax ester. Long-chain acyl-CoA + Long-chain alcohol <=> CoA + Wax ester (R13459, EC 2.3.1.75). Catalysed by wax synthase / diacylglycerol O-acyltransferase: MKAN_00070, MKAN_03100, MKAN_03610, MKAN_03750, MKAN_03760, MKAN_05560, MKAN_09615, MKAN_11475, MKAN_13680, MKAN_13770, MKAN_16620, MKAN_20455, MKAN_21475, MKAN_22420, MKAN_22880, MKAN_22960, MKAN_24280, MKAN_25895, MKAN_25925, MKAN_26845, MKAN_26905.
